Entner-Doudoroff pathway in Pigmentiphaga kullae

Class: Carbohydrate metabolism. Proteins placed by automatic annotation (unreviewed entries).

Member: phosphogluconate dehydratase (EC 4.2.1.12). Genes: edd (EV675_4524, A0A4V2F3C3)
  6-phospho-D-gluconate = 2-dehydro-3-deoxy-6-phospho-D-gluconate + H2O [RHEA:17277]
